Pathway: Allograft rejection - Bos taurus (cow)
KEGG pathway bta05330
Organism: Bos taurus (cow) (Eukaryotes > Animals > Mammals > Artiodactyla)
The steps and any description are KEGG's general ones. This genome's genes are matched to them by orthology.
Class: Human Diseases > Immune disease

Allograft rejection is the consequence of the recipient's alloimmune response to nonself antigens expressed by donor tissues. After transplantation of organ allografts, there are two pathways of antigen presentation. In the direct pathway, recipient T cells react to intact allogeneic MHC molecules expressed on the surface of donor cells. This pathway would activate host CD4 or CD8 T cells. In contrast, donor MHC molecules (and all other proteins) shed from the graft can be taken up by host APCs and presented to recipient T cells in the context of self-MHC molecules - the indirect pathway. Such presentation activates predominantly CD4 T cells. A direct cytotoxic T-cell attack on graft cells can be made only by T cells that recognize the graft MHC molecules directly. Nontheless, T cells with indirect allospecificity can contribute to graft rejection by activating macrophages, which cause tissue injury and fibrosis, and are also likely to be important in the development of an alloantibody response to graft.

Interactions and regulation (reference wiring, genes placed by orthology):
- Key: -> activation, -| inhibition, => induced expression, =| repressed expression, --- binding, -+- dissociation, ..> indirect effect, -/- lost interaction, ... state change.
- JSP.1 group (JSP.1, class I histocompatibility antigen, BOLA, BoLA, MGC126945, BOLA-A, 507917 [MHC1], BOLA-NC1, 512672 [MHC1], 616942 [MHC1]) -> uncharacterized LOC785283 group (uncharacterized LOC785283, immunoglobulin iota chain-like, 100300850 [TRAV], 100300510 [TRBV], 509513 [TRBV])
- CD80/CD86 -> CD28
- FASLG -> FAS
- DSB group (DSB, 100848815 [MHC2], BOLA-DMA, BOLA-DMB, BOLA-DOB, BOLA-DQA5, BOLA-DQB, BOLA-DYA, BOLA-DYB, BOLA-DRB3, BOLA-DQA1, BOLA-DQA2, BOLA-DRA, BOLA-DOA, BOLA-DRB2, BOLA-DQB1, LA-DQB) -> uncharacterized LOC785283 group
- CD40LG/112445051 [TNFSF5] -> CD40
- 100300716 [IGH] group (100300716 [IGH], 100300806 [IGH], 104968484 [IGH], 524810 [IGH]) --- class I histocompatibility antigen group (JSP.1, class I histocompatibility antigen, BOLA, BoLA, MGC126945, BOLA-A, DSB, 507917 [MHC1], BOLA-NC1, 512672 [MHC1], 616942 [MHC1], 100848815 [MHC2], BOLA-DMA, BOLA-DMB, BOLA-DOB, BOLA-DQA5, BOLA-DQB, BOLA-DYA, BOLA-DYB, BOLA-DRB3, BOLA-DQA1, BOLA-DQA2, BOLA-DRA, BOLA-DOA, BOLA-DRB2, BOLA-DQB1, LA-DQB)

Genes:
- GZMB (281731): duodenase-1 precursor [K01353; EC 3.4.21.79]
- 505326: mast cell protease 1A [K01353; EC 3.4.21.79]
- GZMB (508646): granzyme B [K01353; EC 3.4.21.79]
- 508858: duodenase-1 [K01353; EC 3.4.21.79]
- 786126: duodenase-1 [K01353; EC 3.4.21.79]
- TNF (280943): tumor necrosis factor [K03156]
- CD40 (286849): tumor necrosis factor receptor superfamily member 5 precursor [K03160]
- 112445051: CD40 ligand [K03161]
- CD40LG (282387): CD40 ligand [K03161]
- FASLG (407111): tumor necrosis factor ligand superfamily member 6 [K04389]
- FAS (282488): tumor necrosis factor receptor superfamily member 6 precursor [K04390]
- IFNG (281237): interferon gamma precursor [K04687]
- IL12A (281856): interleukin-12 subunit alpha precursor [K05406]
- CD80 (407131): T-lymphocyte activation antigen CD80 [K05412]
- CD86 (414345): T-lymphocyte activation antigen CD86 [K05413]
- IL12B (281857): interleukin-12 subunit beta precursor [K05425]
- IL5 (280825): interleukin-5 precursor [K05428]
- IL2 (280822): interleukin-2 precursor [K05429]
- IL4 (280824): interleukin-4 precursor [K05430]
- IL10 (281246): interleukin-10 precursor [K05443]
- CD28 (281050): T-cell-specific surface glycoprotein CD28 precursor [K06470]
- JSP.1 (407173): MHC Class I JSP.1 precursor [K06751]
- 507917: BOLA class I histocompatibility antigen, alpha chain BL3-6 isoform X1 [K06751]
- class I histocompatibility antigen (509006): K06751 major histocompatibility complex, class I [K06751]
- BOLA-NC1 (510417): non-classical MHC class I antigen precursor [K06751]
- 512672: major histocompatibility complex, class I precursor [K06751]
- BOLA (515712): MHC class I heavy chain isoform 1 precursor [K06751]
- BoLA (533050): major histocompatibility complex, class I, A precursor [K06751]
- 616942: major histocompatibility complex, class I, A-like precursor [K06751]
- MGC126945 (767904): LOW QUALITY PROTEIN: uncharacterized protein LOC767904 [K06751]
- BOLA-A (782684): major histocompatibility complex, class I, A [K06751]
- 100848815: SLA class II histocompatibility antigen, DQ haplotype D alpha chain-like precursor [K06752]
- BOLA-DMA (282490): HLA class II histocompatibility antigen, DM alpha chain precursor [K06752]
- BOLA-DMB (282491): major histocompatibility complex, class II, DM beta precursor [K06752]
- BOLA-DOB (282493): HLA class II histocompatibility antigen, DO beta chain precursor [K06752]
- BOLA-DQA5 (282494): major histocompatibility complex, class II, DQ alpha 5 precursor [K06752]
- BOLA-DQB (282495): major histocompatibility complex, class II, DQ beta precursor [K06752]
- BOLA-DYA (282497): major histocompatibility complex, class II, DY alpha precursor [K06752]
- BOLA-DYB (282498): major histocompatibility complex, class II, DY beta precursor [K06752]
- BOLA-DRB3 (282530): major histocompatibility complex, class II, DRB3 [K06752]
- BOLA-DQA1 (282534): major histocompatibility complex, class II, DQ alpha, type 1 [K06752]
- BOLA-DQA2 (282535): major histocompatibility complex, class II, DQ alpha 2 [K06752]
- BOLA-DRA (506214): major histocompatibility complex, class II, DR alpha precursor [K06752]
- BOLA-DOA (525727): HLA class II histocompatibility antigen, DO alpha chain precursor [K06752]
- BOLA-DRB2 (538700): HLA class II histocompatibility antigen, DR beta 5 chain isoform X3 [K06752]
- BOLA-DQB1 (539241): boLa class II histocompatibility antigen, DQB*0101 beta chain precursor [K06752]
- DSB (618722): MHC class II antigen DS beta [K06752]
- LA-DQB (790858): MHC cell surface glycoprotein [K06752]
- 100300716: immunoglobulin heavy variable 4-38-2 [K06856]
- 100300806: immunoglobulin heavy variable 4-59 isoform X1 [K06856]
- 104968484: immunoglobulin heavy variable 4-59 [K06856]
- 524810: IgM precursor [K06856]
- PRF1 (369025): perforin-1 precursor [K07818]
- 100300850: T cell receptor alpha chain V region [K10784]
- uncharacterized LOC785283 (785283): K10784 T cell receptor alpha chain V region [K10784]
- 100300510: T-cell receptor beta chain V region [K10785]
- 509513: T-cell receptor beta chain V region [K10785]
- immunoglobulin iota chain-like (510649): K10785 T-cell receptor beta chain V region [K10785]
